Folate biosynthesis in Pararhizobium polonicum F5 1
Subsystem of EMBL GEMs Pararhizobium polonicum F5 1, a genome-scale metabolic model of Pararhizobium polonicum F5 1. It holds 3 reactions and 4 genes.
The model file names no subsystems; reactions are grouped by the subsystem or pathway that their identifiers have in BiGG, VMH, KEGG or MetaCyc, so a group may be only a fragment of its pathway.

1. Dihydroneopterin aldolase (DHNPA_1)
   Dihydroneopterin => Glycolaldehyde + 2 Amino 4 hydroxy 6 hydroxymethyl 7 8 dihydropteridine  (cytosol)
   Genes: WP_068958457.1 or WP_068958459.1

2. Dihydropteroate synthase (DHPS)
   4-Aminobenzoate + 2 Amino 4 hydroxy 6 hydroxymethyl 7 8 dihydropteridine => Dihydropteroate + H2O  (cytosol)
   Genes: WP_099050949.1

3. PABB, EC 2.6.1.85
   Chorismate + Ammonium => 4-amino-4-deoxychorismate + H2O  (cytosol)
   Genes: WP_068954387.1

Genes: WP_068958457.1, WP_068958459.1, WP_099050949.1, WP_068954387.1